Glycerol degradation via glycerol kinase pathway in Aspergillus taichungensis

Class: Polyol metabolism. Proteins placed by automatic annotation (unreviewed entries).

Other members. Genes: BDW42DRAFT_98066 (A0A2J5HVS2)
